EMBL GEMs Actinopolyspora righensis DSM 45501: Glutamate metabolism
Organism: Actinopolyspora righensis DSM 45501
3 reactions and 4 genes.
The model file names no subsystems; reactions are grouped by the subsystem or pathway that their identifiers have in BiGG, VMH, KEGG or MetaCyc, so a group may be only a fragment of its pathway.

- L-Glutamate + H2O + NAD+ → 2-Oxoglutarate + H+ + NADH + Ammonium in the cytosol. Glutamate dehydrogenase  NAD (EC 1.4.1.4), encoded by WP_092975683.1.
- L-Glutamate + H2O + NADP+ ⇌ 2-Oxoglutarate + H+ + NADPH + Ammonium in the cytosol. Glutamate dehydrogenase (NADP) (EC 1.4.1.4), encoded by WP_092978640.1.
- 2-Oxoglutarate + L-Glutamine + H+ + NADPH → 2 L-Glutamate + NADP+ in the cytosol. Glutamate synthase (NADPH) (EC 1.4.1.13), encoded by WP_092981066.1 and WP_092981068.1.

Genes: WP_092975683.1, WP_092978640.1, WP_092981066.1, WP_092981068.1